A KEGG organism pathway
Organism: Bordetella bronchiseptica S798 (Prokaryotes > Bacteria > Betaproteobacteria > Bordetella)
Projected from a reference pathway through KEGG orthologs, so not all of it need apply to this organism.

Reaction sequence 1 (genes listed for only part of it):
1) Pyruvate => (R)-2-Methylmalate. Reaction R07399. No gene is listed for this step.
2) (R)-2-Methylmalate <=> 2-Methylmaleate. (R)-2-Methylmalate <=> 2-Methylmaleate + H2O (R03896, EC 4.2.1.35). Catalysed by 3-isopropylmalate/(R)-2-methylmalate dehydratase large subunit: leuC (BBS798_0990), leuC (BBS798_2029), leuC (BBS798_2647), BBS798_3878; 3-isopropylmalate/(R)-2-methylmalate dehydratase small subunit: leuD (BBS798_0989), leuD (BBS798_2030), leuD (BBS798_2648), BBS798_3879.
3) 2-Methylmaleate <=> D-erythro-3-Methylmalate. 2-Methylmaleate + H2O <=> D-erythro-3-Methylmalate (R03898, EC 4.2.1.35). Catalysed by 3-isopropylmalate/(R)-2-methylmalate dehydratase large subunit: leuC, BBS798_3878; 3-isopropylmalate/(R)-2-methylmalate dehydratase small subunit: leuD, BBS798_3879.
4) D-erythro-3-Methylmalate <=> 2-Oxobutanoate. 2-Oxobutanoate + CO2 + NADH + H+ <=> D-erythro-3-Methylmalate + NAD+ (R00994, EC 1.1.1.85). Catalysed by 3-isopropylmalate dehydrogenase: leuB (BBS798_0988), leuB (BBS798_2031).

Further reactions:
- Pyruvate => Parapyruvate. Parapyruvate <=> 2 Pyruvate (R00008, EC 4.1.3.17). Catalysed by 4-hydroxy-4-methyl-2-oxoglutarate aldolase: BBS798_1218, BBS798_4555.
- Pyruvate => (S)-2-Acetolactate. (S)-2-Acetolactate + CO2 <=> 2 Pyruvate (R00226, EC 2.2.1.6). Catalysed by acetolactate synthase I/II/III large subunit: BBS798_0332, ilvB (BBS798_0344), BBS798_0721, BBS798_0895, BBS798_1177, BBS798_1386, ilvG (BBS798_1389), ilvG (BBS798_2479), ilvB (BBS798_2966), BBS798_3602, ilvI (BBS798_3667), BBS798_4745; acetolactate synthase I/III small subunit: ilvH (BBS798_3666).
- Itaconate <=> Itaconyl-CoA. ATP + Itaconate + CoA <=> ADP + Orthophosphate + Itaconyl-CoA (R02404, EC 6.2.1.5). Catalysed by succinyl-CoA synthetase alpha subunit: sucD (BBS798_1981); succinyl-CoA synthetase beta subunit: sucC (BBS798_1980).
- Itaconyl-CoA <=> Itaconate. Succinyl-CoA + Itaconate <=> Succinate + Itaconyl-CoA (R02407, EC 2.8.3.-). Catalysed by itaconate CoA-transferase: BBS798_0347, BBS798_3872.
- (3S)-Citramalyl-CoA <=> Pyruvate. (3S)-Citramalyl-CoA <=> Acetyl-CoA + Pyruvate (R00237, EC 4.1.3.25). Catalysed by (S)-citramalyl-CoA lyase: BBS798_3871.
- (3S)-Citramalyl-CoA <=> Itaconyl-CoA. (3S)-Citramalyl-CoA <=> Itaconyl-CoA + H2O (R02491, EC 4.2.1.56). Catalysed by itaconyl-CoA hydratase: BBS798_0460; itaconyl-CoA hydratase / mesaconyl-C4 CoA hydratase: BBS798_3873.
- (S)-2-Methylmalate <=> (3S)-Citramalyl-CoA. Succinyl-CoA + (S)-2-Methylmalate <=> Succinate + (3S)-Citramalyl-CoA (R03154, EC 2.8.3.22). Catalysed by itaconate CoA-transferase: BBS798_0347, BBS798_3872.
- L-threo-3-Methylaspartate => Mesaconate. L-threo-3-Methylaspartate <=> Mesaconate + Ammonia (R03696, EC 4.3.1.2). Catalysed by methylaspartate ammonia-lyase: BBS798_3652, BBS798_4114.

This pathway is C5-Branched dibasic acid metabolism - Bordetella bronchiseptica S798.
KEGG pathway bbx00660
Class: Metabolism > Carbohydrate metabolism
